Lipoprotein biosynthesis (signal peptide cleavage) in Thiosulfatimonas sediminis

Class: Protein modification. Proteins placed by automatic annotation (unreviewed entries).

Other members. Genes: lspA (THMIRHAS_20750, A0A6F8PX20)
